RNA degradation - Aspergillus fumigatus
KEGG pathway afm03018
Organism: Aspergillus fumigatus (Eukaryotes > Fungi > Ascomycetes > Eurotiomycetes)
Genes are placed on KEGG's reference pathway by orthology. The organism may not use every step.
Class: Genetic Information Processing > Folding, sorting and degradation

The correct processing, quality control and turnover of cellular RNA molecules are critical to many aspects in the expression of genetic information. In eukaryotes, two major pathways of mRNA decay exist and both pathways are initiated by poly(A) shortening of the mRNA. In the 5' to 3' pathway, this is followed by decapping which then permits the 5' to 3' exonucleolytic degradation of transcripts. In the 3' to 5' pathway, the exosome, a large multisubunit complex, plays a key role. The exosome exists in archaeal cells, too. In bacteria, endoribonuclease E, a key enzyme involved in RNA decay and processing, organizes a protein complex called degradosome. RNase E or R interacts with the phosphate-dependent exoribonuclease polynucleotide phosphorylase, DEAD-box helicases, and additional factors in the RNA-degrading complex.

## Interactions and regulation (reference wiring, genes placed by orthology)
Key: -> activation, -| inhibition, => induced expression, =| repressed expression, --- binding, -+- dissociation, ..> indirect effect, -/- lost interaction, ... state change.
AFUA_2G04650 [PAN2] --- AFUA_1G14310 [PAN3]
AFUA_1G04190 [PABPC] -> AFUA_1G14310 [PAN3] (binding/association)
AFUA_1G04190 [PABPC] -> AFUA_5G07370 [CNOT7_8]

## Genes
AFUA_2G05580: mRNA decapping hydrolase [K12584; EC 3.6.1.59]
AFUA_5G13530: exosome complex subunit Csl4 [K07573]
AFUA_3G05860: exosome complex exonuclease Rrp4 [K03679]
AFUA_2G02340: exosome complex exonuclease Rrp40 [K03681]
AFUA_6G02160: 3' exoribonuclease family protein [K12586]
AFUA_2G15980: 3' exoribonuclease family protein [K12587]
AFUA_2G13130: 3' exoribonuclease family protein (Rrp42) [K12589]
AFUA_2G03740: exosome complex endonuclease 1/ribosomal RNA processing protein [K11600]
AFUA_2G01330: exosome complex subunit Rrp46 [K12590]
AFUA_2G08860: exosome complex endonuclease 2/ribosomal RNA processing protein [K03678]
AFUA_4G12250: exosome complex exonuclease exoribonuclease (Rrp44), putative [K12585; EC 3.1.13.-]
AFUA_3G09880: exosome complex exonuclease Rrp6 [K12591; EC 3.1.13.-]
AFUA_3G06380: exosome-associated family protein [K12592]
AFUA_7G04130: topoisomerase family protein TRF4 [K03514; EC 2.7.7.19]
AFUA_4G13280: zinc knuckle domain protein [K12597]
AFUA_4G07160: ATP dependent RNA helicase (Dob1) [K12598; EC 5.6.2.6]
AFUA_2G10000: DEAD/DEAH box RNA helicase (Ski2) [K12599; EC 5.6.2.6]
AFUA_3G08810: translation repressor/antiviral protein Ski3 [K12600]
AFUA_1G08860: meiotic recombination protein Ski8/Rec14 [K12601]
AFUA_4G12750: transcription factor [K12603; EC 3.1.13.4]
AFUA_3G10240: Ccr4-Not transcription complex subunit (NOT1) [K12604]
AFUA_2G11130: NOT2 family protein [K12605]
AFUA_2G02070: CCR4-NOT transcription complex, subunit 3 [K12580]
AFUA_6G08820: CCR4-NOT core complex subunit Not4 [K10643; EC 2.3.2.27]
AFUA_5G07370: CCR4-NOT core complex subunit Caf1 [K12581]
AFUA_4G12390: cell differentiation protein (Rcd1) [K12606]
AFUA_6G05080: ABC transporter [K12608]
AFUA_1G05130: PH domain protein [K12609]
AFUA_2G16960: CAF1 family ribonuclease [K01148; EC 3.1.13.4]
AFUA_1G04190: polyadenylate-binding protein [K13126]
AFUA_2G04650: PAB-dependent poly(A)-specific ribonuclease subunit (Pan2) [K12571; EC 3.1.13.4]
AFUA_1G14310: poly(A)-binding protein-dependent poly(A) ribonuclease, putative [K12572]
AFUA_5G12420: decapping enzyme Dcp2 [K12613; EC 3.6.1.62]
AFUA_3G05430: DEAD-box RNA helicase Dhh1/Vad1 [K12614; EC 5.6.2.7]
AFUA_5G13360: YjeF_N domain protein [K12615]
AFUA_5G10770: topisomerase II associated protein (Pat1) [K12617]
AFUA_5G03120: exonuclease Kem1 [K12618; EC 3.1.13.-]
AFUA_1G13730: 5'->3' exoribonculease Dhp1 [K12619; EC 3.1.13.-]
AFUA_2G11800: small nuclear ribonucleoprotein (LSM1) [K12620]
AFUA_2G15210: small nuclear ribonucleoprotein (LSM2) [K12621]
AFUA_5G12570: U6 small nuclear ribonucleoprotein (Lsm3) [K12622]
AFUA_2G12020: U6 snRNA-associated Sm-like protein LSM4 [K12623]
AFUA_7G04280: small nuclear ribonucleoprotein (LSM5) [K12624]
AFUA_6G06325: U6 snRNA-associated Sm-like protein LSm6 [K12625]
AFUA_1G14290: small nuclear ribonucleoprotein (LSM7) [K12626]
AFUA_1G11670: small nuclear ribonucleoprotein Lsm8 [K12627]
AFUA_6G06770: enolase/allergen Asp F 22 [K01689; EC 4.2.1.11]
AFUA_4G00960: 6-phosphofructokinase alpha subunit [K00850; EC 2.7.1.11]
AFUA_2G09960: mitochondrial Hsp70 chaperone (Ssc70) [K04043]
AFUA_2G09290: antigenic mitochondrial protein HSP60 [K04077; EC 5.6.1.7]
